Xylan degradation in Paenibacillus curdlanolyticus YK9

Class: Glycan degradation. Proteins placed by automatic annotation (unreviewed entries).

Other members. Genes: PaecuDRAFT_2607 (E0IAB8)
